Ubiquinone biosynthesis in Raoultibacter timonensis CE91-St30

Genome GCF_022845715.1 (Actinomycetota); 2 of 9 orthologous groups present.

- AarF, Probable protein kinase of UbiI (COG0661): MWL89_RS01880 (WP_244411544.1, 550 aa), MWL89_RS13320 (WP_244386627.1, 493 aa)
- UbiG, 2-polyprenyl-6-hydroxyphenol methylase (COG2227; EC 2.1.1.222): MWL89_RS15620 (WP_244387291.1, 246 aa)
  a 3-(all-trans-polyprenyl)benzene-1,2-diol + S-adenosyl-L-methionine = a 2-methoxy-6-(all-trans-polyprenyl)phenol + S-adenosyl-L-homocysteine + H(+)
Not found in this genome: UbiC (COG3161), UbiA (COG0382), UbiD (COG0043), UbiX (COG0163), UbiH (COG0654), COQ7 (COG2941), COQ4 (COG5031)
